1,4-dihydroxy-2-naphthoate biosynthesis in Vreelandella sedimenti

Class: Quinol/quinone metabolism. Proteins placed by automatic annotation (unreviewed entries).

Sub-pathway: 1,4-dihydroxy-2-naphthoate from chorismate
Step 1 of 7: isochorismate synthase (EC 5.4.4.2). Genes: menF (HZU72_01090, A0A7Z0N3N4)
  chorismate = isochorismate [RHEA:18985]
Step 2 of 7: 2-succinyl-5-enolpyruvyl-6-hydroxy-3-cyclohexene-1-carboxylic-acid synthase (EC 2.2.1.9). Genes: menD (HZU72_01095, A0A7Z0N4V4)
  isochorismate + 2-oxoglutarate + H(+) = 5-enolpyruvoyl-6-hydroxy-2-succinyl-cyclohex-3-ene-1-carboxylate + CO2 [RHEA:25593]
Step 3 of 7: 2-succinyl-6-hydroxy-2,4-cyclohexadiene-1-carboxylate synthase (EC 4.2.99.20). Genes: menH (HZU72_01100, A0A7Z0N3N5)
  5-enolpyruvoyl-6-hydroxy-2-succinyl-cyclohex-3-ene-1-carboxylate = (1R,6R)-6-hydroxy-2-succinyl-cyclohexa-2,4-diene-1-carboxylate + pyruvate [RHEA:25597]
Step 4 of 7: o-succinylbenzoate synthase (EC 4.2.1.113). Genes: menC (HZU72_01135, A0A7Z0SN13)
  (1R,6R)-6-hydroxy-2-succinyl-cyclohexa-2,4-diene-1-carboxylate = 2-succinylbenzoate + H2O [RHEA:10196]
Step 6 of 7: 1,4-dihydroxy-2-naphthoyl-CoA synthase (EC 4.1.3.36). Genes: menB (HZU72_01130, A0A7Z0SLD8)
  2-succinylbenzoyl-CoA + H(+) = 1,4-dihydroxy-2-naphthoyl-CoA + H2O [RHEA:26562]
